Exchange and demand reactions in Desulfovibrio salexigens DSM 2638
Subsystem of EMBL GEMs Desulfovibrio salexigens DSM 2638, a genome-scale metabolic model of Desulfovibrio salexigens DSM 2638. It holds 131 reactions.

Boundary reactions, extracellular space, both ways: D-Glucose; H2O; H+; 2-Phosphoglycolate; L-Leucine; 3-Methylbutanoic acid; L-Alanine; Chloride; 5-Methylthio-D-ribose; L-Arabinose; L Arabinitol; 4-Aminobutanoate; Acetaldehyde; Acetate; Choline; Phosphate; Adenosine; Ammonium; Agmatine; L-Malate; D-Alanine; L-Glutamine; Glycine; L-Serine; L-Threonine; Cys-Gly; N-Acetyl-D-glucosamine(anhydrous)N-Acetylmuramic acid; Fe3+; L-Lysine; Ornithine; L-Aspartate; Arsenite; Arsenate; Potassium; L-Proline; Methanol; Butyrate (n-C4:0); Benzoate; Calcium; Choline sulfate; N,N'-diacetylchitobiose; Citrate; Magnesium; Mn2+; Co2+; Zinc; Succinate; Formate; Oxalate; CO2; Cu2+; O2; L-Glutamate; Cytidine; Deoxyadenosine; Decanoate (n-C10:0); Deoxycytidine; Dodecanoate (n-C12:0); Dihydroxyacetone; D-Lactate; D-Serine; Deoxyuridine; D-Galacturonate; Hexadecanoate (n-C16:0); Hexadecenoate (n-C16:1); Octadecanoate (n-C18:0); Octadecenoate (n-C18:1); Tetradecanoate (n-C14:0); Ethanolamine; Ethanol; H2; Fe2+; D-Fructose; Sn-Glycero-3-phosphoethanolamine; D-Galactose; Reduced glutathione; D-Glucuronate; Glycine betaine; Glycolate; Glycerol; 4-Amino-4-deoxy-L-arabinose modified core oligosaccharide lipid A (G. metallireducens, variant 1); 4-Amino-4-deoxy-L-arabinose modified core oligosaccharide lipid A (G. metallireducens, variant 2); Guanine; Hydrogen sulfide; 3-hydroxycinnamic acid; 4-Hydroxyphenylacetate; Hypoxanthine; Hexanoate (n-C6:0); Indole 3 acetaldehyde; L-Isoleucine; KDO(2)-lipid IV(A); L-alanine-D-glutamate; L-alanine-L-glutamate; KDO(2)-lipid (A); L-Lactate; Maltohexaose; L-Methionine; Molybdate; NMN; Nitrite; Nitrate; Nitric oxide; Uridine; Undecaprenyl diphosphate galactose-rhamnose-mannose-abequose-acetyl; Octanoate (n-C8:0); Phenylacetic acid; (R)-Pantothenate; Propionate (n-C3:0); L-Prolinylglycine; Putrescine; Pyruvate; Sulfate; Urate; L-Tyrosine; L-Valine; Spermidine; D-Ribose; D-Sorbitol; Sulfur; L-tartrate; Thymidine; Toluene; Tetradecenoate (n-C14:1); Uracil.
Boundary reactions, cytosol, leaves the system: P-Cresol; 4-Hydroxy-benzyl alcohol; 5'-deoxyribose; Bis-molybdopterin guanine dinucleotide; 4-hydroxy-5-methyl-3(2H)-furanone; Lipoate (protein bound); Siroheme.